Vitamin B6 metabolism in Paeniclostridium sordellii SSCC33589
Subsystem of AGORA2 Paeniclostridium sordellii SSCC33589, a genome-scale metabolic model of Paeniclostridium sordellii SSCC33589, version 2.01. It holds 5 reactions and 3 genes.
Reactions are grouped by the subsystem they have in other AGORA2 strains.

- D-Erythrose 4-phosphate + H2O + NAD+ <=> 4-Phospho-D-erythronate + 2 H+ + NADH in the cytoplasm. Erythrose 4-phosphate dehydrogenase (EC 1.2.1.72), encoded by Paeniclostridium_sordellii_SSCC33589__.RAST.CDS.262 or Paeniclostridium_sordellii_SSCC33589__.RAST.CDS.2809. MetaNetX MNXR1822.
- Glyceraldehyde 3-phosphate + L-glutamine + D-ribulose 5-phosphate(2-) => L-glutamate + 3 H2O + H+ + phosphate + Pyridoxal 5-phosphate in the cytoplasm. Pyridoxine biosynthesis glutamine amidotransferase (EC 2.4.2.-), no gene assigned. MetaNetX MNXR79873.
- ATP + Pyridoxamine => ADP + H+ + Pyridoxamine 5-phosphate in the cytoplasm. Pyridoxamine Kinase (EC 2.7.1.35), encoded by Paeniclostridium_sordellii_SSCC33589__.RAST.CDS.214. Rhea 25107; KEGG R02493; MetaNetX MNXR103357.
- ATP + Pyridoxal => ADP + H+ + Pyridoxal 5-phosphate in the cytoplasm. Pyridoxal Kinase (EC 2.7.1.35), encoded by Paeniclostridium_sordellii_SSCC33589__.RAST.CDS.214. Rhea 10227; KEGG R00174; MetaNetX MNXR103361.
- ATP + Pyridoxine => ADP + H+ + Pyridoxine 5-phosphate in the cytoplasm. Pyridoxine Kinase (EC 2.7.1.35), encoded by Paeniclostridium_sordellii_SSCC33589__.RAST.CDS.214. Rhea 25111; KEGG R01909; MetaNetX MNXR103362.